Reactions without an EC number in the metabolic network rhea_XENTR of Xenopus tropicalis (Western clawed frog) (Silurana tropicalis)

- H(+) (translocated) <=> H(+) [generic compartment 1]
- all-trans-retinol <=> 9-cis-retinol [generic compartment 1]. Genes: degs1
- all-trans-retinol <=> 13-cis-retinol [generic compartment 1]. Genes: degs1
- 2 oxidized [2Fe-2S]-[ferredoxin] + 3,4-dihydroxy-5-(all-trans-hexaprenyl)benzoate + H2O <=> 2 reduced [2Fe-2S]-[ferredoxin] + 4-hydroxy-3-(all-trans-hexaprenyl)benzoate + O2 [generic compartment 1]. Genes: coq6
- a 1,2-diacyl-sn-glycerol + CoA <=> an acyl-CoA + a 2-acylglycerol [generic compartment 1]. Genes: mogat2 or mogat1
- (9Z)-octadecenoyl-CoA + 1-(9Z-octadecenoyl)-glycerol <=> CoA + 1,2-di-(9Z-octadecenoyl)-glycerol [generic compartment 1]. Genes: dgat2
- hexadecanoyl-CoA + 2-(9Z-octadecenoyl)-glycerol <=> CoA + 1-hexadecanoyl-2-(9Z-octadecenoyl)-sn-glycerol [generic compartment 1]. Genes: dgat2
- hexadecanoyl-CoA + 1,2-di-(9Z-octadecenoyl)-sn-glycerol <=> CoA + 1,2-di-(9Z)-octadecenoyl-3-hexadecanoyl-sn-glycerol [generic compartment 1]. Genes: dgat2
- H(+) + octadecanoate + glycerol <=> 1-octadecanoylglycerol + H2O [generic compartment 1]. Genes: abhd12
- (9Z)-octadecenoyl-CoA + 1,3-di-(9Z-octadecenoyl)-glycerol <=> 1,2,3-tri-(9Z-octadecenoyl)-glycerol + CoA [generic compartment 1]. Genes: dgat2
- (9Z)-octadecenoyl-CoA + 2,3-di-(9Z)-octadecenoyl-sn-glycerol <=> 1,2,3-tri-(9Z-octadecenoyl)-glycerol + CoA [generic compartment 1]. Genes: dgat2
- a fatty acid + a 1-acyl-sn-glycerol <=> a 1,3-diacyl-sn-glycerol + H2O [generic compartment 1]. Genes: abhd11
- 3-oxo-(11Z)-octadecenoyl-CoA + CoA + CO2 <=> malonyl-CoA + (9Z)-hexadecenoyl-CoA + H(+) [generic compartment 1]. Genes: elovl5
- 3-oxo-(13Z)-eicosenoyl-CoA + CoA + CO2 <=> malonyl-CoA + H(+) + (11Z)-octadecenoyl-CoA [generic compartment 1]. Genes: elovl5
- CoA + a 1,2-diacylglycerol <=> an acyl-CoA + a 1-acylglycerol [generic compartment 1]. Genes: mogat2 or mogat1
- hexadecanoate + H(+) + glycerol <=> 1-hexadecanoyl-sn-glycerol + H2O [generic compartment 1]. Genes: abhd12
- hexadecanoate + H(+) + glycerol <=> 2-hexadecanoylglycerol + H2O [generic compartment 1]. Genes: abhd12
- (9Z)-octadecenoate + H(+) + sn-glycero-3-phospho-L-serine <=> 1-(9Z-octadecenoyl)-sn-glycero-3-phospho-L-serine + H2O [generic compartment 1]. Genes: abhd12
- (9Z,12Z)-octadecadienoate + H(+) + glycerol <=> 1-(9Z,12Z-octadecadienoyl)-sn-glycerol + H2O [generic compartment 1]. Genes: abhd12
- H(+) + tetradecanoate + glycerol <=> 1-tetradecanoyl-sn-glycerol + H2O [generic compartment 1]. Genes: abhd12
- hexadecanoate + H(+) + 2-(9Z-octadecenoyl)-sn-glycero-3-phosphate <=> 1-hexadecanoyl-2-(9Z-octadecenoyl)-sn-glycero-3-phosphate + H2O [generic compartment 1]. Genes: lipi
- 1-(9Z-octadecenoyl)-sn-glycerol + H(+) + phosphocholine <=> 1-(9Z-octadecenoyl)-sn-glycero-3-phosphocholine + H2O [generic compartment 1]. Genes: abhd12
- ethanolamine + 1-hexadecanoyl-2-(4Z,7Z,10Z,13Z,16Z,19Z-docosahexaenoyl)-sn-glycero-3-phosphoserine <=> 1-hexadecanoyl-2-(4Z,7Z,10Z,13Z,16Z,19Z-docosahexaenoyl)-sn-glycero-3-phosphoethanolamine + L-serine [generic compartment 1]. Genes: ptdss2
- ethanolamine + 1-octadecanoyl-2-(4Z,7Z,10Z,13Z,16Z,19Z-docosahexaenoyl)-sn-glycero-3-phosphoserine <=> 1-octadecanoyl-2-(4Z,7Z,10Z,13Z,16Z,19Z-docosahexaenoyl)-sn-glycero-3-phosphoethanolamine + L-serine [generic compartment 1]. Genes: ptdss2
- ethanolamine + 1-(1Z-octadecenyl)-2-(4Z,7Z,10Z,13Z,16Z,19Z-docosahexaenoyl)-sn-glycero-3-phospho-L-serine <=> 1-(1Z-octadecenyl)-2-(4Z,7Z,10Z,13Z,16Z,19Z-docosahexaenoyl)-sn-glycero-3-phosphoethanolamine + L-serine [generic compartment 1]. Genes: ptdss2
- ethanolamine + 1-octadecanoyl-2-(5Z,8Z,11Z,14Z)-eicosatetraenoyl-sn-glycero-3-phosphoserine <=> 1-octadecanoyl-2-(5Z,8Z,11Z,14Z)-eicosatetraenoyl-sn-glycero-3-phosphoethanolamine + L-serine [generic compartment 1]. Genes: ptdss2
- ethanolamine + 1-(1Z-octadecenyl)-2-(9Z-octadecenoyl)-sn-glycero-3-phospho-L-serine <=> 1-(1Z-octadecenyl)-2-(9Z-octadecenoyl)-sn-glycero-3-phosphoethanolamine + L-serine [generic compartment 1]. Genes: ptdss2
- ethanolamine + 1-(1Z-octadecenyl)-2-(5Z,8Z,11Z,14Z-eicosatetraenoyl)-sn-glycero-3-phospho-L-serine <=> 1-(1Z-octadecenyl)-2-(5Z,8Z,11Z,14Z- eicosatetraenoyl)-sn-glycero-3-phosphoethanolamine + L-serine [generic compartment 1]. Genes: ptdss2
- 1,2-dioctanoyl-sn-glycero-3-phospho-(1D-myo-inositol) + phosphate <=> 1,2-dioctanoyl-sn-glycero-3-phospho-(1-D-myo-inositol-3-phosphate) + H2O [generic compartment 1]. Genes: mtm1
- D-galactose + an N-acyl-sphingoid base <=> a D-galactosylceramide + H2O [generic compartment 1]. Genes: galc
- 1-dodecanoylglycerol + H2O <=> H(+) + dodecanoate + glycerol [generic compartment 1]. Genes: abhd12
- decanoate + H(+) + glycerol <=> 1-decanoylglycerol + H2O [generic compartment 1]. Genes: abhd12
- hexadecanoate + H(+) + sn-glycero-3-phospho-L-serine <=> 1-hexadecanoyl-sn-glycero-3-phospho-L-serine + H2O [generic compartment 1]. Genes: abhd12
- sn-glycero-3-phospho-(1'-sn-glycerol) + (9Z)-octadecenoate + H(+) <=> 1-(9Z-octadecenoyl)-sn-glycero-3-phospho-(1'-sn-glycerol) + H2O [generic compartment 1]. Genes: abhd12
- (9Z)-octadecenoate + sn-glycero-3-phospho-1D-myo-inositol + H(+) <=> 1-(9Z-octadecenoyl)-sn-glycero-3-phospho-(1D-myo-inositol) + H2O [generic compartment 1]. Genes: abhd12
- (5Z,8Z,11Z,14Z)-eicosatetraenoate + H(+) + glycerol <=> 1-(5Z,8Z,11Z,14Z-eicosatetraenoyl)-glycerol + H2O [generic compartment 1]. Genes: abhd12
- (9Z,12Z)-octadecadienoate + H(+) + glycerol <=> 2-(9Z,12Z-octadecadienoyl)-glycerol + H2O [generic compartment 1]. Genes: abhd12
- (9Z)-tetradecenoyl-CoA + (R)-carnitine <=> CoA + O-(9Z)-tetradecenoyl-(R)-carnitine [generic compartment 1]. Genes: cpt2
- (5Z)-tetradecenoyl-CoA + (R)-carnitine <=> CoA + O-(5Z)-tetradecenoyl-(R)-carnitine [generic compartment 1]. Genes: cpt2
- (R)-carnitine + (9Z)-octadecenoyl-CoA <=> CoA + O-(9Z)-octadecenoyl-(R)-carnitine [generic compartment 1]. Genes: cpt2
- a 1,2-diacyl-sn-glycero-3-phospho-L-serine + choline <=> a 1,2-diacyl-sn-glycero-3-phosphocholine + L-serine [generic compartment 1]. Genes: ptdss1
- 1,2-dioctanoyl-sn-glycero-3-phospho-(1D-myo-inositol-5-phosphate) + phosphate <=> 1,2-dioctanoyl-sn-glycero-3-phospho-(1D-myo-inositol-3,5-bisphosphate) + H2O [generic compartment 1]. Genes: mtm1
- 1,2-dihexadecanoyl-sn-glycero-3-phospho-(1D-myo-inositol-3,5-bisphosphate) + H2O <=> 1,2-dihexadecanoyl-sn-glycero-3-phospho-(1D-myo-inositol-5-phosphate) + phosphate [generic compartment 1]. Genes: mtm1
- pseudouridine in 5S rRNA <=> uridine in 5S rRNA [generic compartment 1]. Genes: rpusd4
- CMP + a ganglioside GD1c (d18:1(4E)) <=> CMP-N-acetyl-beta-neuraminate + a ganglioside GM1b (d18:1(4E)) [generic compartment 1]. Genes: st8sia1
- N(6)-glutaryl-L-lysyl-[protein] + NAD(+) + H2O <=> L-lysyl-[protein] + 2''-O-glutaryl-ADP-D-ribose + nicotinamide [generic compartment 1]. Genes: sirt5
- N(6)-succinyl-L-lysyl-[protein] + NAD(+) + H2O <=> L-lysyl-[protein] + 2''-O-succinyl-ADP-D-ribose + nicotinamide [generic compartment 1]. Genes: sirt5
- N(6)-malonyl-L-lysyl-[protein] + NAD(+) + H2O <=> L-lysyl-[protein] + 2''-O-malonyl-ADP-D-ribose + nicotinamide [generic compartment 1]. Genes: sirt5
- N(omega)-methyl-L-arginyl-[protein] + S-adenosyl-L-methionine <=> N(omega),N(omega)-dimethyl-L-arginyl-[protein] + S-adenosyl-L-homocysteine [generic compartment 1]. Genes: prmt1
- decanoate + (9Z-octadecenoyl)-glycerol <=> 1,2-didecanoylglycerol + H2O [generic compartment 1]. Genes: abhd11
- adenosine 3',5'-bisphosphate + an acyl-4'-phosphopantetheine <=> an acyl-CoA + H2O [generic compartment 1]. Genes: fitm2
- (9Z)-octadecenoate + L-phenylalanine <=> N-(9Z-octadecenoyl)-L-phenylalanine + H2O [generic compartment 1]. Genes: pm20d1
- (5Z,8Z,11Z,14Z)-eicosatetraenoate + L-phenylalanine <=> N-(5Z,8Z,11Z,14Z-eicosatetraenoyl)-L-phenylalanine + H2O [generic compartment 1]. Genes: pm20d1
- (9Z)-octadecenoate + glycine <=> N-(9Z-octadecenoyl)glycine + H2O [generic compartment 1]. Genes: pm20d1
- (9Z)-octadecenoate + L-serine <=> N-(9Z-octadecenoyl)-L-serine + H2O [generic compartment 1]. Genes: pm20d1
- (9Z)-octadecenoate + L-glutamine <=> N-(9Z-octadecenoyl)-L-glutamine + H2O [generic compartment 1]. Genes: pm20d1
- L-leucine + (9Z)-octadecenoate <=> N-(9Z-octadecenoyl)-L-leucine + H2O [generic compartment 1]. Genes: pm20d1
- N(6)-methyl-L-lysyl-[protein] + S-adenosyl-L-homocysteine <=> L-lysyl-[protein] + S-adenosyl-L-methionine [generic compartment 1]. Genes: eef1akmt3 or kmt5a or setd7
- reduced [NADPH--hemoprotein reductase] + all-trans-retinoate + O2 <=> oxidized [NADPH--hemoprotein reductase] + all-trans-4-hydroxyretinoate + H2O [generic compartment 1]. Genes: cyp26b1
- CTP + D-ribulose 5-phosphate + H(+) <=> diphosphate + CDP-D-ribulose [generic compartment 1]. Genes: crppa
- CTP + alpha-D-ribofuranose 5-phosphate <=> diphosphate + H(+) + CDP-D-ribose [generic compartment 1]. Genes: crppa
- a 2'-O-methyluridine in rRNA + S-adenosyl-L-homocysteine <=> a uridine in rRNA + S-adenosyl-L-methionine [generic compartment 1]. Genes: mrm3
- N(6),N(6),N(6)-trimethyl-L-lysyl-[protein] + 3 S-adenosyl-L-homocysteine <=> L-lysyl-[protein] + 3 S-adenosyl-L-methionine [generic compartment 1]. Genes: eef1akmt3 or mettl21a
- N(6)-methyl-L-lysyl-[protein] + S-adenosyl-L-methionine <=> N(6),N(6)-dimethyl-L-lysyl-[protein] + S-adenosyl-L-homocysteine [generic compartment 1]. Genes: eef1akmt3
- N(6),N(6),N(6)-trimethyl-L-lysyl-[protein] + S-adenosyl-L-homocysteine <=> N(6),N(6)-dimethyl-L-lysyl-[protein] + S-adenosyl-L-methionine [generic compartment 1]. Genes: eef1akmt3
- CDP-choline + 1,2-dioctanoyl-sn-glycerol <=> CMP + H(+) + 1,2-dioctanoyl-sn-glycero-3-phosphocholine [generic compartment 1]. Genes: cept1
- CDP-choline + 1,2-didecanoyl-sn-glycerol <=> CMP + H(+) + 1,2-didecanoyl-sn-glycero-3-phosphocholine [generic compartment 1]. Genes: cept1
- CDP-choline + 1,2-di-(9Z-octadecenoyl)-sn-glycerol <=> CMP + 1,2-di-(9Z-octadecenoyl)-sn-glycero-3-phosphocholine + H(+) [generic compartment 1]. Genes: cept1
- CDP-choline + 1-hexadecanoyl-2-(9Z-octadecenoyl)-sn-glycerol <=> CMP + 1-hexadecanoyl-2-(9Z-octadecenoyl)-sn-glycero-3-phosphocholine + H(+) [generic compartment 1]. Genes: cept1
- CMP + H(+) + 1,2-di-(9Z-octadecenoyl)-sn-glycero-3-phosphoethanolamine <=> CDP-ethanolamine + 1,2-di-(9Z-octadecenoyl)-sn-glycerol [generic compartment 1]. Genes: cept1
- CMP + 1-hexadecanoyl-2-(9Z-octadecenoyl)-sn-glycero-3-phosphoethanolamine + H(+) <=> CDP-ethanolamine + 1-hexadecanoyl-2-(9Z-octadecenoyl)-sn-glycerol [generic compartment 1]. Genes: cept1
- CDP-choline + 1-hexadecanoyl-2-(4Z,7Z,10Z,13Z,16Z,19Z-docosahexaenoyl)-sn-glycerol <=> CMP + H(+) + 1-hexadecanoyl-2-(4Z,7Z,10Z,13Z,16Z,19Z-docosahexaenoyl)-sn-glycero-3-phosphocholine [generic compartment 1]. Genes: cept1
- CDP-choline + 1,2-di-(9Z-hexadecenoyl)-sn-glycerol <=> CMP + H(+) + 1,2-di-(9Z-hexadecenoyl)-sn-glycero-3-phosphocholine [generic compartment 1]. Genes: cept1
- CMP + 1,2-di-(9Z-hexadecenoyl)-sn-glycero-3-phosphoethanolamine + H(+) <=> CDP-ethanolamine + 1,2-di-(9Z-hexadecenoyl)-sn-glycerol [generic compartment 1]. Genes: cept1
- CDP-choline + 1-O-hexadecyl-2-acetyl-sn-glycerol <=> CMP + H(+) + 1-O-hexadecyl-2-acetyl-sn-glycero-3-phosphocholine [generic compartment 1]. Genes: cept1
- CDP-choline + 1-O-hexadecyl-2-(5Z,8Z,11Z,14Z-eicosatetraenoyl)-sn-glycerol <=> CMP + H(+) + 1-O-hexadecyl-2-(5Z,8Z,11Z,14Z)-eicosatetraenoyl-sn-glycero-3-phosphocholine [generic compartment 1]. Genes: cept1
- a uridine in tRNA <=> a pseudouridine in tRNA [generic compartment 1]. Genes: rpusd4
- (9Z)-octadecenoyl-CoA + 1-O-(9Z-octadecenyl)-glycerol <=> CoA + 1-O-(9Z-octadecyl)-3-(9Z-octadecenoyl)-glycerol [generic compartment 1]. Genes: dgat2
- 11-cis-retinol <=> 13-cis-retinol [generic compartment 1]. Genes: degs1
- 11-cis-retinol <=> 9-cis-retinol [generic compartment 1]. Genes: degs1
- an adenosine in mRNA + S-adenosyl-L-methionine <=> an N(1)-methyladenosine in mRNA + S-adenosyl-L-homocysteine [generic compartment 1]. Genes: trmt10c
- all-trans-18-hydroxyretinoate + oxidized [NADPH--hemoprotein reductase] + H2O <=> reduced [NADPH--hemoprotein reductase] + all-trans-retinoate + O2 [generic compartment 1]. Genes: cyp26b1
- L-threonyl-[protein] + AMP <=> 3-O-(5'-adenylyl)-L-threonyl-[protein] + H2O [generic compartment 1]. Genes: ficd
- GDP + 1,2-dihexadecanoyl-sn-glycero-3-phospho-(1D-myo-inositol-4,5-bisphosphate) + H(+) <=> GTP + 1,2-dihexadecanoyl-sn-glycero-3-phospho-(1D-myo-inositol-5-phosphate) [generic compartment 1]. Genes: pip4k2c
- ADP + 1,2-dihexadecanoyl-sn-glycero-3-phospho-(1D-myo-inositol-4,5-bisphosphate) + H(+) <=> ATP + 1,2-dihexadecanoyl-sn-glycero-3-phospho-(1D-myo-inositol-5-phosphate) [generic compartment 1]. Genes: pip4k2c
- 3-O-(beta-D-GlcA-(1->3)-beta-D-Gal-(1->3)-beta-D-Gal-(1->4)-beta-D-Xyl)-L-seryl-[protein] + phosphate <=> 3-O-[beta-D-GlcA-(1->3)-beta-D-Gal-(1->3)-beta-D-Gal-(1->4)-beta-D-2-O-P-Xyl]-L-seryl-[protein] + H2O [generic compartment 1]. Genes: pxylp1
- a uridine in mRNA <=> a pseudouridine in mRNA [generic compartment 1]. Genes: rpusd4 or trub2
- N(6)-acetyl-L-lysyl-[protein] + H2O <=> L-lysyl-[protein] + acetate [generic compartment 1]. Genes: hdac3 or hdac8
- ADP-beta-D-ribose + acetate <=> 1''-O-acetyl-ADP-alpha-D-ribose + H(+) + H2O [generic compartment 1]. Genes: adprs
- O-(ADP-D-ribosyl)-L-seryl-[protein] + H2O <=> L-seryl-[protein] + ADP-beta-D-ribose [generic compartment 1]. Genes: adprs
- adenosine(4220) in 28S rRNA + S-adenosyl-L-methionine <=> N(6)-methyladenosine(4220) in 28S rRNA + S-adenosyl-L-homocysteine [generic compartment 1]. Genes: zcchc4
- (9S,10R)-epoxy-octadecanoate + H(+) + 1-octadecanoyl-sn-glycero-3-phosphoserine <=> 1-octadecanoyl-2-(9,10-epoxyoctadecanoyl)-sn-glycero-3-phospho-L-serine + H2O [generic compartment 1]. Genes: abhd12
- H(+) + (R)-10-hydroxyoctadecanoate + 1-octadecanoyl-sn-glycero-3-phosphoserine <=> 1-octadecanoyl-2-(10-hydroxyoctadecanoyl)-sn-glycero-3-phospho-L-serine + H2O [generic compartment 1]. Genes: abhd12
- H(+) + (R)-10-hydroxyoctadecanoate + 1-hexadecanoyl-sn-glycero-3-phospho-L-serine <=> 1-hexadecanoyl-2-(10-hydroxyoctadecanoyl)-sn-glycero-3-phospho-L-serine + H2O [generic compartment 1]. Genes: abhd12
- (L-glutamyl)(n)-gamma-L-glutamyl-L-glutamyl-[protein] + L-glutamate <=> (L-glutamyl)(n+1)-gamma-L-glutamyl-L-glutamyl-[protein] + H2O [generic compartment 1]. Genes: agtpbp1 or agbl2 or agbl5
- L-glutamyl-[protein] + ATP + L-glutamate <=> gamma-L-glutamyl-L-glutamyl-[protein] + ADP + phosphate [generic compartment 1]. Genes: ttll7
- (L-glutamyl)(n)-gamma-L-glutamyl-L-glutamyl-[protein] + ATP + L-glutamate <=> (L-glutamyl)(n+1)-gamma-L-glutamyl-L-glutamyl-[protein] + ADP + phosphate [generic compartment 1]. Genes: ttll7
- L-glutamyl-[protein] + L-glutamate <=> gamma-L-glutamyl-L-glutamyl-[protein] + H2O [generic compartment 1]. Genes: agbl5
- a guanosine in mRNA + S-adenosyl-L-methionine <=> an N(7)-methylguanosine in mRNA + S-adenosyl-L-homocysteine [generic compartment 1]. Genes: mettl1 or mettl1-B
- an N(7)-methylguanosine in miRNA + S-adenosyl-L-homocysteine <=> a guanosine in miRNA + S-adenosyl-L-methionine [generic compartment 1]. Genes: mettl1 or mettl1-B
- cytidine(32) in tRNA(Arg)(CCU) + S-adenosyl-L-methionine <=> N(3)-methylcytidine(32) in tRNA(Arg)(CCU) + S-adenosyl-L-homocysteine [generic compartment 1]. Genes: mettl2a
- a cytidine in mRNA + S-adenosyl-L-methionine <=> a 5-methylcytidine in mRNA + S-adenosyl-L-homocysteine [generic compartment 1]. Genes: nsun2 or nsun4
- a cytidine in rRNA + S-adenosyl-L-methionine <=> a 5-methylcytidine in rRNA + S-adenosyl-L-homocysteine [generic compartment 1]. Genes: nsun4
- cytidine(50) in tRNA + S-adenosyl-L-methionine <=> 5-methylcytidine(50) in tRNA + S-adenosyl-L-homocysteine [generic compartment 1]. Genes: nsun2
- CMP + a ganglioside GT1a (d18:1(4E)) <=> CMP-N-acetyl-beta-neuraminate + a ganglioside GD1a (d18:1(4E)) [generic compartment 1]. Genes: st8sia1
- eicosanoyl-CoA + (R)-carnitine <=> CoA + O-eicosanoyl-(R)-carnitine [generic compartment 1]. Genes: cpt2
- 4,8-dimethylnonanoyl-CoA + (R)-carnitine <=> CoA + O-4,8-dimethylnonanoyl-(R)-carnitine [generic compartment 1]. Genes: cpt2
- (5Z,8Z,11Z,14Z)-eicosatetraenoate + glycine <=> N-(5Z,8Z,11Z,14Z)-eicosatetraenoyl-glycine + H2O [generic compartment 1]. Genes: pm20d1
- (5Z,8Z,11Z,14Z)-eicosatetraenoate + L-serine <=> N-(5Z,8Z,11Z,14Z-eicosatetraenoyl)-L-serine + H2O [generic compartment 1]. Genes: pm20d1
- hexadecanoate + L-phenylalanine <=> N-hexadecanoyl-L-phenylalanine + H2O [generic compartment 1]. Genes: pm20d1
- octadecanoate + L-phenylalanine <=> N-octadecanoyl-L-phenylalanine + H2O [generic compartment 1]. Genes: pm20d1
- N-(4Z,7Z,10Z,13Z,16Z,19Z-docosahexaenoyl)-L-phenylalanine + H2O <=> (4Z,7Z,10Z,13Z,16Z,19Z)-docosahexaenoate + L-phenylalanine [generic compartment 1]. Genes: pm20d1
- L-asparagine + (9Z)-octadecenoate <=> N-(9Z-octadecenoyl)-L-asparagine + H2O [generic compartment 1]. Genes: pm20d1
- (9Z)-octadecenoate + L-methionine <=> N-(9Z-octadecenoyl)-L-methionine + H2O [generic compartment 1]. Genes: pm20d1
- (9Z)-octadecenoate + L-tryptophan <=> N-(9Z-octadecenoyl)-L-tryptophan + H2O [generic compartment 1]. Genes: pm20d1
- (9Z)-octadecenoate + L-tyrosine <=> N-(9Z-octadecenoyl)-L-tyrosine + H2O [generic compartment 1]. Genes: pm20d1
- N-(9Z-octadecenoyl)-L-lysine + H2O <=> L-lysine + (9Z)-octadecenoate [generic compartment 1]. Genes: pm20d1
- tRNA(Gln) + ATP + L-glutamate <=> L-glutamyl-tRNA(Gln) + diphosphate + AMP [generic compartment 1]. Genes: ears2
- hypobromite + H2O <=> H2O2 + bromide [generic compartment 1]. Genes: pxdn
- L-lysyl-[collagen] + L-methionyl-[collagen] + H2O2 <=> [collagen]-L-lysyl-N-S-L-methionyl-[collagen] + 2 H2O [generic compartment 1]. Genes: pxdn
- L-lysyl-[collagen] + L-methionyl-[collagen] + hypobromite <=> [collagen]-L-lysyl-N-S-L-methionyl-[collagen] + bromide + H2O [generic compartment 1]. Genes: pxdn
- UDP + a neolactoside IV(3)-beta-GlcNAc-nLc4Cer(d18:1(4E)) <=> UDP-N-acetyl-alpha-D-glucosamine + a neolactoside nLc4Cer(d18:1(4E)) [generic compartment 1]. Genes: b3gnt5
- (9Z)-octadecenoyl-CoA + 2-(9Z-octadecenoyl)-glycerol <=> CoA + 1,2-di-(9Z-octadecenoyl)-sn-glycerol [generic compartment 1]. Genes: dgat2
- CMP + a ganglioside GT3 (d18:1(4E)) <=> CMP-N-acetyl-beta-neuraminate + a ganglioside GD3 (d18:1(4E)) [generic compartment 1]. Genes: st8sia1
- S-nitrosoglutathione + NADPH + H(+) <=> NADP(+) + S-(hydroxysulfenamide)glutathione [generic compartment 1]. Genes: akr1a1
- CMP + a ganglioside GD3 (d18:1(4E)) <=> CMP-N-acetyl-beta-neuraminate + a ganglioside GM3 (d18:1(4E)) [generic compartment 1]. Genes: st8sia1
- CoA + a 2,3-diacyl-sn-glycerol <=> an acyl-CoA + a 2-acylglycerol [generic compartment 1]. Genes: mogat2 or mogat1
- a 1,2-diacyl-sn-glycero-3-phospho-(1'-sn-glycerol) + a 1,2-diacyl-sn-glycero-3-phosphate <=> a cardiolipin + H2O [generic compartment 1]. Genes: pld6
- L-glutamyl-[protein] + ATP + glycine <=> ADP + glycyl-L-glutamyl-[protein] + phosphate [generic compartment 1]. Genes: ttll3
- a 1,2-diacyl-sn-glycero-3-phosphoethanolamine + [protein]-C-terminal L-amino acid-glycine <=> [protein]-C-terminal L-amino acid-glycyl-phosphatidylethanolamide + H2O [generic compartment 1]. Genes: atg4c
- a 5'-end dephospho-ribonucleoside-RNA + a 3'-end uridylyl-2',3'-cyclophospho-uridine-RNA <=> uridylyl-uridylyl-ribonucleotide-RNA [generic compartment 1]. Genes: endoul
- ADP-beta-D-ribose + nicotinamide <=> alpha-NAD(+) + H(+) + H2O [generic compartment 1]. Genes: adprs
- N(6)-(2E)-butenoyl-L-lysyl-[protein] + H2O <=> L-lysyl-[protein] + (2E)-2-butenoate [generic compartment 1]. Genes: hdac3 or hdac8
- N(6)-(2-hydroxyisobutanoyl)-L-lysyl-[protein] + H2O <=> L-lysyl-[protein] + 2-hydroxy-2-methylpropanoate [generic compartment 1]. Genes: hdac3
- L-tyrosyl-[protein] + hypobromite <=> 3-bromo-L-tyrosyl-[protein] + H2O [generic compartment 1]. Genes: pxdn
- L-tyrosyl-[protein] + H2O2 + bromide <=> 3-bromo-L-tyrosyl-[protein] + 2 H2O [generic compartment 1]. Genes: pxdn
- IMP + 2'-deoxyinosine <=> inosine + dIMP [generic compartment 1]. Genes: nt5c2
- IMP + 2'-deoxyguanosine <=> inosine + dGMP [generic compartment 1]. Genes: nt5c2
- GMP + inosine <=> IMP + guanosine [generic compartment 1]. Genes: nt5c2
- IMP + uridine <=> inosine + UMP [generic compartment 1]. Genes: nt5c2
- IMP + cytidine <=> CMP + inosine [generic compartment 1]. Genes: nt5c2
- IMP + adenosine <=> inosine + AMP [generic compartment 1]. Genes: nt5c2
- an N(4)-{beta-D-GlcNAc-(1->2)-alpha-D-Man-(1->3)-[alpha-D-Man-(1->6)]-beta-D-Man-(1->4)-beta-D-GlcNAc-(1->4)-beta-D-GlcNAc}-L-asparaginyl-[protein] + UDP-N-acetyl-alpha-D-glucosamine <=> UDP + an N(4)-{beta-D-GlcNAc-(1->2)-[beta-D-GlcNAc-(1->4)]-alpha-D-Man-(1->3)-[alpha-D-Man-(1->6)]-beta-D-Man-(1->4)-beta-D-GlcNAc-(1->4)-beta-D-GlcNAc}-L-asparaginyl-[protein] [generic compartment 1]. Genes: mgat4a
- UDP + an N(4)-{beta-D-GlcNAc-(1->2)-[beta-D-GlcNAc-(1->4)]-alpha-D-Man-(1->3)-[beta-D-GlcNAc-(1->2)-[beta-D-GlcNAc-(1->6)]-alpha-D-Man-(1->6)]-beta-D-Man-(1->4)-beta-D-GlcNAc-(1->4)-beta-D-GlcNAc}-L-asparaginyl-[protein] <=> UDP-N-acetyl-alpha-D-glucosamine + an N(4)-{beta-D-GlcNAc-(1->2)-alpha-D-Man-(1->3)-[beta-D-GlcNAc-(1->2)-[beta-D-GlcNAc-(1->6)]-alpha-D-Man-(1->6)]-beta-D-Man-(1->4)-beta-D-GlcNAc-(1->4)-beta-D-GlcNAc}-L-asparaginyl-[protein] [generic compartment 1]. Genes: mgat4a
- an N(4)-{beta-D-GlcNAc-(1->2)-alpha-D-Man-(1->3)-[beta-D-GlcNAc-(1->2)-alpha-D-Man-(1->6)]-beta-D-Man-(1->4)-beta-D-GlcNAc-(1->4)-[alpha-L-Fuc-(1->6)]-beta-D-GlcNAc}-L-asparaginyl-[protein] + UDP-N-acetyl-alpha-D-glucosamine <=> UDP + N(4)-{beta-D-GlcNAc-(1->2)-[beta-D-GlcNAc-(1->4)]-alpha-D-Man-(1->3)-[beta-D-GlcNAc-(1->2)-alpha-D-Man-(1->6)]-beta-D-Man-(1->4)-beta-D-GlcNAc-(1->4)-[alpha-L-Fuc-(1->6)]-beta-D-GlcNAc}-asparaginyl-[protein] [generic compartment 1]. Genes: mgat4a
- UDP + an N(4)-{beta-D-GlcNAc-(1->2)-[beta-D-GlcNAc-(1->4)]-alpha-D-Man-(1->3)-[beta-D-Gal-(1->4)-beta-D-GlcNAc-(1->2)-alpha-D-Man-(1->6)]-beta-D-Man-(1->4)-beta-D-GlcNAc-(1->4)-beta-D-GlcNAc}-L-asparaginyl-[protein] <=> UDP-N-acetyl-alpha-D-glucosamine + an N(4)-{beta-D-GlcNAc-(1->2)-alpha-D-Man-(1->3)-[beta-D-Gal-(1->4)-beta-D-GlcNAc-(1->2)-alpha-D-Man-(1->6)]-beta-D-Man-(1->4)-beta-D-GlcNAc-(1->4)-beta-D-GlcNAc}-L-asparaginyl-[protein] [generic compartment 1]. Genes: mgat4a
- UDP + N(4)-{beta-D-GlcNAc-(1->2)-[beta-D-GlcNAc-(1->4)]-alpha-D-Man-(1->3)-[alpha-D-Man-(1->3)-{alpha-D-Man-(1->6)}-alpha-D-Man-(1->6)]-beta-D-Man-(1->4)-beta-D-GlcNAc-(1->4)-beta-D-GlcNAc}-asparaginyl-[protein] <=> UDP-N-acetyl-alpha-D-glucosamine + N(4)-{beta-D-GlcNAc-(1->2)-alpha-D-Man-(1->3)-[alpha-D-Man-(1->3)-{alpha-D-Man-(1->6)}-alpha-D-Man-(1->6)]-beta-D-Man-(1->4)-beta-D-GlcNAc-(1->4)-beta-D-GlcNAc}-asparaginyl-[protein] [generic compartment 1]. Genes: mgat4a
- UDP + N(4)-{beta-D-GlcNAc-(1->2)-[beta-D-GlcNAc-(1->4)]-alpha-D-Man-(1->3)-beta-D-Man-(1->4)-beta-D-GlcNAc-(1->4)-beta-D-GlcNAc}-asparaginyl-[protein] <=> UDP-N-acetyl-alpha-D-glucosamine + N(4)-{beta-D-GlcNAc-(1->2)-alpha-D-Man-(1->3)-beta-D-Man-(1->4)-beta-D-GlcNAc-(1->4)-beta-D-GlcNAc}-asparaginyl-[protein] [generic compartment 1]. Genes: mgat4a
- a uridine in mRNA + NADH <=> NAD(+) + a 5,6-dihydrouridine in mRNA [generic compartment 1]. Genes: dus3l
- a uridine in mRNA + NADPH <=> NADP(+) + a 5,6-dihydrouridine in mRNA [generic compartment 1]. Genes: dus3l
- UDP + a beta-D-xylosyl-(1<->1')-N-acylsphing-4-enine <=> UDP-alpha-D-xylose + an N-acylsphing-4-enine [generic compartment 1]. Genes: ugcg
- UDP + beta-D-xylosyl-(1<->1')-N-(9Z-octadecenoyl)-sphing-4-enine + H(+) <=> UDP-alpha-D-xylose + N-(9Z-octadecenoyl)-sphing-4-enine [generic compartment 1]. Genes: ugcg
- NADH + menaquinone-4 + H(+) <=> NAD(+) + menaquinol-4 [generic compartment 1]. Genes: aifm2
- N-terminal L-aspartyl-[protein] + N-acetyl-L-methionine <=> N-terminal N(alpha)-acetyl-L-methionyl-L-aspartyl-[protein] + H2O [generic compartment 1]. Genes: actmap
- N-terminal L-glutamyl-[protein] + N-acetyl-L-methionine <=> N-terminal N(alpha)-acetyl-L-methionyl-L-glutamyl-[protein] + H2O [generic compartment 1]. Genes: actmap
- N-terminal L-aspartyl-[protein] + N-acetyl-L-cysteine <=> N-terminal N(alpha)-acetyl-L-cysteinyl-L-aspartyl-[protein] + H2O [generic compartment 1]. Genes: actmap
- N-terminal L-glutamyl-[protein] + N-acetyl-L-cysteine <=> N-terminal N(alpha)-acetyl-L-cysteinyl-L-glutamyl-[protein] + H2O [generic compartment 1]. Genes: actmap
- 2-(9Z-octadecenoyl)-glycerol + H(+) + octadecanoate <=> 1-octadecanoyl-2-(9Z-octadecenoyl)-sn-glycerol + H2O [generic compartment 1]. Genes: abhd11
- H(+) + octadecanoate + 2-(4Z,7Z,10Z,13Z,16Z,19Z-docosahexaenoyl)-glycerol <=> 1-octadecanoyl-2-(4Z,7Z,10Z,13Z,16Z,19Z-docosahexaenoyl)-sn-glycerol + H2O [generic compartment 1]. Genes: abhd11
- CMP + a ganglioside GT3 <=> CMP-N-acetyl-beta-neuraminate + a ganglioside GD3 [generic compartment 1]. Genes: st8sia1
- CMP + [alpha-N-acetylneuraminyl-(2->8)](n+1)-alpha-N-acetylneuraminyl-(2->8)-alpha-N-acetylneuraminyl-(2->3)-beta-D-galactosyl-(1->4)-beta-D-glucosyl-(1<->1)-ceramide <=> CMP-N-acetyl-beta-neuraminate + [alpha-N-acetylneuraminyl-(2->8)](n)-alpha-N-acetylneuraminyl-(2->8)-alpha-N-acetylneuraminyl-(2->3)-beta-D-galactosyl-(1->4)-beta-D-glucosyl-(1<->1)-ceramide [generic compartment 1]. Genes: st8sia1
- a 3-acyl-sn-glycerol + an acyl-CoA <=> CoA + a 1,3-diacyl-sn-glycerol [generic compartment 1]. Genes: mogat1
- CoA + a 1,3-diacyl-sn-glycerol <=> an acyl-CoA + a 1-acyl-sn-glycerol [generic compartment 1]. Genes: mogat1
- CoA + a 1,3-diacylglycerol <=> an acyl-CoA + a 1-acylglycerol [generic compartment 1]. Genes: mogat2 or mogat1
- CoA + 1-O-alkyl-3-acylglycerol <=> 1-O-alkylglycerol + an acyl-CoA [generic compartment 1]. Genes: mogat2
- NADP(+) + sulfinamide-CoA <=> NADPH + H(+) + S-nitroso-CoA [generic compartment 1]. Genes: akr1a1
- 4 S-adenosyl-L-homocysteine + N(6)-dimethyladenosine(N)/N(6)-dimethyladenosine(N+1) in rRNA <=> 4 S-adenosyl-L-methionine + adenosine(N)/adenosine(N+1) in rRNA [generic compartment 1]. Genes: tfb1m
- L-alanine + S-sulfanyl-L-cysteine <=> 2 L-cysteine [generic compartment 1]. Genes: cars2
- L-alanine + S-disulfanyl-L-cysteine <=> S-sulfanyl-L-cysteine + L-cysteine [generic compartment 1]. Genes: cars2
- tRNA(Cys) + ATP + S-sulfanyl-L-cysteine <=> diphosphate + AMP + (S)-sulfanyl-L-cysteinyl-tRNA(Cys) [generic compartment 1]. Genes: cars2
- tRNA(Cys) + ATP + S-disulfanyl-L-cysteine <=> diphosphate + AMP + (S)-disulfanyl-L-cysteinyl-tRNA(Cys) [generic compartment 1]. Genes: cars2
- (R)-malate + a quinone <=> enol-oxaloacetate + a quinol [generic compartment 1]. Genes: sdha or sdhb
- (S)-malate + a quinone <=> enol-oxaloacetate + a quinol [generic compartment 1]. Genes: sdha or sdhb
- N-acetyltaurine + H2O <=> acetate + taurine [generic compartment 1]. Genes: pter
- propanoate + taurine <=> N-propanoyltaurine + H2O [generic compartment 1]. Genes: pter
- L-lysyl-[protein] + (S)-lactate <=> N(6)-[(S)-lactoyl]-L-lysyl-[protein] + H2O [generic compartment 1]. Genes: hdac3
- [protein]-peptidylproline (omega=0) <=> [protein]-peptidylproline (omega=180) [generic compartment 1]. Genes: pin4
